Clusters of the STRING functional association network
Organism: Lechevalieria fradiae
Each line gives the genes, then the name.

SDG19559.1 (Transcriptional regulator, TetR family); SDG19573.1 (ABC-2 type transport system ATP-binding protein); SDG19604.1 (ABC-2 type transport system permease protein); SDG17813.1 (Lipooligosaccharide transport system permease protein); SDG17833.1 (Lipooligosaccharide transport system permease protein); SDG17861.1 (Lipooligosaccharide transport system ATP-binding protein); SDG17878.1 (L-amino acid N-acyltransferase YncA); SDG50253.1 (ABC-2 type transport system ATP-binding protein); SDG50286.1 (ABC transporter efflux protein, DrrB family); SDG50687.1 (ABC-type polysaccharide/polyol phosphate export permease); SDG50702.1 (ABC-2 type transport system ATP-binding protein); SDG65080.1 (Oleandomycin transport system ATP-binding protein); SDG65098.1 (Oleandomycin transport system permease protein); SDG79373.1 (Transcriptional regulator PadR-like family protein); SDG79392.1 (ABC-2 type transport system ATP-binding protein); SDG79414.1 (ABC-2 type transport system permease protein); SDH04107.1 (Transcriptional regulator, TetR family); SDH04125.1 (ABC-2 type transport system ATP-binding protein); SDH04156.1 (ABC-type multidrug transport system, permease component) -> ABC-2 transporter, and Domain of unknown function DUF4162
SDG17813.1 (Lipooligosaccharide transport system permease protein); SDG17833.1 (Lipooligosaccharide transport system permease protein); SDG17861.1 (Lipooligosaccharide transport system ATP-binding protein); SDG17878.1 (L-amino acid N-acyltransferase YncA); SDG50253.1 (ABC-2 type transport system ATP-binding protein); SDG50286.1 (ABC transporter efflux protein, DrrB family); SDG50687.1 (ABC-type polysaccharide/polyol phosphate export permease); SDG50702.1 (ABC-2 type transport system ATP-binding protein); SDG65080.1 (Oleandomycin transport system ATP-binding protein); SDG65098.1 (Oleandomycin transport system permease protein); SDG79373.1 (Transcriptional regulator PadR-like family protein); SDG79392.1 (ABC-2 type transport system ATP-binding protein); SDG79414.1 (ABC-2 type transport system permease protein) -> ABC-2 transporter, and Domain of unknown function DUF4162
SDG50253.1 (ABC-2 type transport system ATP-binding protein); SDG50286.1 (ABC transporter efflux protein, DrrB family); SDG50687.1 (ABC-type polysaccharide/polyol phosphate export permease); SDG50702.1 (ABC-2 type transport system ATP-binding protein); SDG65080.1 (Oleandomycin transport system ATP-binding protein); SDG65098.1 (Oleandomycin transport system permease protein) -> Daunorubicin resistance ABC transporter ATP-binding subunit DrrA, and Glycoside transport
SDF30962.1 (ABC-2 type transport system permease protein); SDF30988.1 (ABC-2 type transport system ATP-binding protein); SDF30999.1 (Transcriptional regulator, TetR family); SDF31050.1 (MoxR-like ATPase); SDF31076.1 (Protein of unknown function DUF58); SDF31092.1 (Ca-activated chloride channel family protein) -> Mixed, incl. AAA domain (dynein-related subfamily), and Protein of unknown function DUF58
SDG38719.1 (Integral membrane protein); SDG38737.1 (ABC-2 type transport system permease protein); SDG38761.1 (ABC-2 type transport system ATP-binding protein); SDG38774.1 (Hypothetical protein); SDG38798.1 (Predicted ATPase); SDG38816.1 (Alpha-1,2-mannosidase, putative) -> Mixed, incl. Domain of unknown function (DUF3817), and Alpha-1,2-mannosidase, putative
SDG08025.1 (Hypothetical protein); SDG08040.1 (LysR substrate binding domain-containing protein); SDG76854.1 (Hypothetical protein); SDG76873.1 (ABC-2 type transport system ATP-binding protein); SDG76884.1 (ABC-2 type transport system permease protein); SDG75355.1 (Hypothetical protein); SDG91645.1 (ABC-2 type transport system ATP-binding protein); SDG91666.1 (Hypothetical protein); SDG91683.1 (ABC-2 type transport system permease protein); SDH24594.1 (Dipeptidyl aminopeptidase/acylaminoacyl peptidase); SDH56773.1 (PH domain-containing protein); crgA (Uncharacterised protein family (UPF0233)) -> Mixed, incl. ABC-2 family transporter protein, and Lipoprotein localisation LolA/LolB/LppX
SDG76854.1 (Hypothetical protein); SDG76873.1 (ABC-2 type transport system ATP-binding protein); SDG76884.1 (ABC-2 type transport system permease protein); SDG91645.1 (ABC-2 type transport system ATP-binding protein); SDG91666.1 (Hypothetical protein); SDG91683.1 (ABC-2 type transport system permease protein) -> Mixed, incl. ABC-2 family transporter protein, and Lipoprotein localisation LolA/LolB/LppX
SDF33929.1 (NADPH-dependent ferric siderophore reductase, contains FAD-binding and); SDF55289.1 (ABC-2 type transport system ATP-binding protein); SDF55293.1 (ABC-2 type transport system permease protein); SDF55322.1 (ABC-2 type transport system ATP-binding protein); SDF55348.1 (Hypothetical protein); SDF98302.1 (ABC-type multidrug transport system, ATPase and permease component); SDF98324.1 (ABC-type multidrug transport system, ATPase and permease component); SDH01058.1 (ATP-binding cassette, subfamily B); SDH01075.1 (ATP-binding cassette, subfamily B); SDH01096.1 (Hypothetical protein); SDH01763.1 (Deoxyribodipyrimidine photo-lyase); SDH08480.1 (ABC-type multidrug transport system, ATPase and permease component); SDH31625.1 (ATP-binding cassette, subfamily B); SDH31640.1 (ATP-binding cassette, subfamily B); SDH31673.1 (Cytochrome P450); SDH31695.1 (Glycosyl transferase family 2); SDH31799.1 (Hypothetical protein); SDH31829.1 (dTDP-4-amino-4,6-dideoxygalactose transaminase); SDH32257.1 (ATP-binding cassette, subfamily B, RaxB); SDH35863.1 (Protein kinase domain-containing protein); SDH35891.1 (Hypothetical protein); SDH35931.1 (ATP-binding cassette, subfamily B); SDH35953.1 (ATP-binding cassette, subfamily C) -> Mixed, incl. Type 1 protein exporter, and Pyridoxamine-phosphate oxidase activity
SDF33929.1 (NADPH-dependent ferric siderophore reductase, contains FAD-binding and); SDF55289.1 (ABC-2 type transport system ATP-binding protein); SDF55293.1 (ABC-2 type transport system permease protein); SDF55322.1 (ABC-2 type transport system ATP-binding protein); SDF55348.1 (Hypothetical protein); SDF98302.1 (ABC-type multidrug transport system, ATPase and permease component); SDF98324.1 (ABC-type multidrug transport system, ATPase and permease component); SDH01058.1 (ATP-binding cassette, subfamily B); SDH01075.1 (ATP-binding cassette, subfamily B); SDH01096.1 (Hypothetical protein); SDH01763.1 (Deoxyribodipyrimidine photo-lyase); SDH08480.1 (ABC-type multidrug transport system, ATPase and permease component); SDH32257.1 (ATP-binding cassette, subfamily B, RaxB); SDH35863.1 (Protein kinase domain-containing protein); SDH35891.1 (Hypothetical protein); SDH35931.1 (ATP-binding cassette, subfamily B); SDH35953.1 (ATP-binding cassette, subfamily C) -> Mixed, incl. ABC transporter type 1, transmembrane domain, and Pyridoxamine-phosphate oxidase activity
SDF33929.1 (NADPH-dependent ferric siderophore reductase, contains FAD-binding and); SDF98302.1 (ABC-type multidrug transport system, ATPase and permease component); SDF98324.1 (ABC-type multidrug transport system, ATPase and permease component); SDH01763.1 (Deoxyribodipyrimidine photo-lyase); SDH08480.1 (ABC-type multidrug transport system, ATPase and permease component); SDH32257.1 (ATP-binding cassette, subfamily B, RaxB) -> ABC transporter transmembrane region, and Iron coordination entity transport
SDF55289.1 (ABC-2 type transport system ATP-binding protein); SDF55293.1 (ABC-2 type transport system permease protein); SDF55322.1 (ABC-2 type transport system ATP-binding protein); SDF55348.1 (Hypothetical protein); SDH01058.1 (ATP-binding cassette, subfamily B); SDH01075.1 (ATP-binding cassette, subfamily B); SDH01096.1 (Hypothetical protein) -> Mixed, incl. Pyridoxamine-phosphate oxidase activity, and ABC transporter transmembrane region
SDH31625.1 (ATP-binding cassette, subfamily B); SDH31640.1 (ATP-binding cassette, subfamily B); SDH31673.1 (Cytochrome P450); SDH31695.1 (Glycosyl transferase family 2); SDH31799.1 (Hypothetical protein); SDH31829.1 (dTDP-4-amino-4,6-dideoxygalactose transaminase) -> Mixed, incl. Cytochrome P450, E-class, group I, and Glycosyltransferase like family 2
SDF91240.1 (Putative flippase GtrA (transmembrane translocase of bactoprenol-linke); SDF91261.1 (Putative flippase GtrA (transmembrane translocase of bactoprenol-linke); SDF91274.1 (RNA polymerase sigma factor, sigma-70 family); SDF91295.1 (Hypothetical protein); SDF91313.1 (GntR family transcriptional regulator); SDF91335.1 (ABC-2 type transport system ATP-binding protein); SDF91347.1 (Hypothetical protein); SDG35715.1 (Hypothetical protein); SDG35732.1 (PadR family transcriptional regulator, regulatory protein PadR); SDG35751.1 (Hypothetical protein); SDG70123.1 (Hypothetical protein); SDG70145.1 (Hypothetical protein); SDG70158.1 (Cysteine synthase A/argininosuccinate lyase); SDG70177.1 (Hypothetical protein); SDG70189.1 (GntR family transcriptional regulator); SDG70212.1 (ABC-2 type transport system ATP-binding protein); SDG70219.1 (ABC-2 family transporter protein); SDG79591.1 (Cupin domain-containing protein); SDG79615.1 (ABC-2 type transport system ATP-binding protein); SDG79636.1 (ABC-2 family transporter protein); SDG90118.1 (ABC-2 type transport system ATP-binding protein); SDG90144.1 (GntR family transcriptional regulator); SDG90157.1 (Hypothetical protein); SDG90184.1 (ABC-2 type transport system ATP-binding protein); SDG90204.1 (Hypothetical protein); SDG90225.1 (N-terminal domain of Peptidase_S41); SDH01778.1 (ABC-2 type transport system permease protein); SDH01801.1 (ABC-2 type transport system ATP-binding protein); SDH01837.1 (Hypothetical protein) -> Mostly uncharacterized, incl. ABC-2 family transporter protein, and GtrA-like protein
SDF91240.1 (Putative flippase GtrA (transmembrane translocase of bactoprenol-linke); SDF91261.1 (Putative flippase GtrA (transmembrane translocase of bactoprenol-linke); SDF91274.1 (RNA polymerase sigma factor, sigma-70 family); SDF91295.1 (Hypothetical protein); SDF91313.1 (GntR family transcriptional regulator); SDF91335.1 (ABC-2 type transport system ATP-binding protein); SDF91347.1 (Hypothetical protein); SDG70123.1 (Hypothetical protein); SDG70145.1 (Hypothetical protein); SDG70158.1 (Cysteine synthase A/argininosuccinate lyase); SDG70177.1 (Hypothetical protein); SDG70189.1 (GntR family transcriptional regulator); SDG70212.1 (ABC-2 type transport system ATP-binding protein); SDG70219.1 (ABC-2 family transporter protein); SDG90118.1 (ABC-2 type transport system ATP-binding protein); SDG90144.1 (GntR family transcriptional regulator); SDG90157.1 (Hypothetical protein); SDG90184.1 (ABC-2 type transport system ATP-binding protein); SDG90204.1 (Hypothetical protein); SDG90225.1 (N-terminal domain of Peptidase_S41) -> Mixed, incl. GtrA-like protein, and ABC-2 family transporter protein
SDF91240.1 (Putative flippase GtrA (transmembrane translocase of bactoprenol-linke); SDF91261.1 (Putative flippase GtrA (transmembrane translocase of bactoprenol-linke); SDF91274.1 (RNA polymerase sigma factor, sigma-70 family); SDF91295.1 (Hypothetical protein); SDF91313.1 (GntR family transcriptional regulator); SDF91335.1 (ABC-2 type transport system ATP-binding protein); SDF91347.1 (Hypothetical protein); SDG90118.1 (ABC-2 type transport system ATP-binding protein); SDG90144.1 (GntR family transcriptional regulator); SDG90157.1 (Hypothetical protein); SDG90184.1 (ABC-2 type transport system ATP-binding protein); SDG90204.1 (Hypothetical protein); SDG90225.1 (N-terminal domain of Peptidase_S41) -> Mixed, incl. GtrA-like protein, and Tail specific protease
SDF91240.1 (Putative flippase GtrA (transmembrane translocase of bactoprenol-linke); SDF91261.1 (Putative flippase GtrA (transmembrane translocase of bactoprenol-linke); SDF91274.1 (RNA polymerase sigma factor, sigma-70 family); SDF91295.1 (Hypothetical protein); SDF91313.1 (GntR family transcriptional regulator); SDF91335.1 (ABC-2 type transport system ATP-binding protein); SDF91347.1 (Hypothetical protein) -> Mixed, incl. GtrA-like protein, and Anti-sigma factor, zinc-finger domain superfamily
SDF67612.1 (Hypothetical protein); SDF67654.1 (Glyoxylase, beta-lactamase superfamily II); SDF67680.1 (Pentachlorophenol monooxygenase/3-(3-hydroxy-phenyl)propionate hydroxy); SDF67697.1 (FAD/FMN-containing dehydrogenase); SDF97149.1 (Flavin-dependent oxidoreductase, luciferase family (includes alkanesul) -> Mixed, incl. Berberine/berberine-like, and Hemerythrin-like
SDG90118.1 (ABC-2 type transport system ATP-binding protein); SDG90144.1 (GntR family transcriptional regulator); SDG90157.1 (Hypothetical protein); SDG90184.1 (ABC-2 type transport system ATP-binding protein); SDG90204.1 (Hypothetical protein); SDG90225.1 (N-terminal domain of Peptidase_S41) -> Mixed, incl. Tail specific protease, and ABC-2 family transporter protein
SDG70123.1 (Hypothetical protein); SDG70145.1 (Hypothetical protein); SDG70158.1 (Cysteine synthase A/argininosuccinate lyase); SDG70177.1 (Hypothetical protein); SDG70189.1 (GntR family transcriptional regulator); SDG70212.1 (ABC-2 type transport system ATP-binding protein); SDG70219.1 (ABC-2 family transporter protein) -> Mixed, incl. Terpenoid cyclases/protein prenyltransferase alpha-alpha toroid, and ABC-2 family transporter protein
SDG79591.1 (Cupin domain-containing protein); SDG79615.1 (ABC-2 type transport system ATP-binding protein); SDG79636.1 (ABC-2 family transporter protein); SDH01778.1 (ABC-2 type transport system permease protein); SDH01801.1 (ABC-2 type transport system ATP-binding protein); SDH01837.1 (Hypothetical protein) -> Mixed, incl. ABC-2 family transporter protein, and Domain of unknown function DUF4162
SDF34740.1 (MHYT domain-containing protein, NO-binding membrane sensor); SDF34758.1 (Glycopeptide antibiotics resistance protein); SDF42550.1 (Spermine/spermidine synthase); SDF44249.1 (Hypothetical protein); SDF44271.1 (Hypothetical protein); SDF45038.1 (Hypothetical protein); SDF45079.1 (Hypothetical protein); SDF45108.1 (Hypothetical protein); SDF45133.1 (Hypothetical protein); SDF45153.1 (Transglutaminase-like enzyme, putative cysteine protease); SDF60756.1 (Hypothetical protein); SDF60780.1 (Transcriptional regulator, TetR family); SDF55391.1 (Transcriptional regulator, TetR family); SDF55417.1 (Pyridoxamine 5'-phosphate oxidase); SDF55438.1 (NAD(P)-dependent dehydrogenase, short-chain alcohol dehydrogenase fami); SDG11560.1 (Helicase conserved C-terminal domain-containing protein); SDG11598.1 (DNA-binding transcriptional regulator, MarR family); SDG23027.1 (Phenylpyruvate tautomerase PptA, 4-oxalocrotonate tautomerase family); SDG23054.1 (Acetoacetate decarboxylase); SDG23075.1 (Transcriptional regulator, TetR family); mtnD (1,2-dihydroxy-3-keto-5-methylthiopentene dioxygenase); mtnB (Methylthioribulose-1-phosphate dehydratase); mtnC (Enolase-phosphatase E1); SDG24459.1 (Methylthioribose-1-phosphate isomerase); SDG24480.1 (Acyl-CoA dehydrogenase); SDG24497.1 (Cold shock protein (beta-ribbon, CspA family)); SDG25197.1 (NADPH:quinone reductase); SDG25211.1 (Putative transcriptional regulator); SDG25226.1 (Hypothetical protein); SDG25249.1 (Beta-lactamase enzyme family protein); SDG25261.1 (Hypothetical protein); SDG30722.1 (Antibiotic biosynthesis monooxygenase); SDG35900.1 (L-ascorbate metabolism protein UlaG, beta-lactamase superfamily); SDG45589.1 (Spermidine synthase); SDG45616.1 (Putative membrane protein); SDG46798.1 (Glyoxylase, beta-lactamase superfamily II); SDG46815.1 (S-(hydroxymethyl)mycothiol dehydrogenase); SDG46831.1 (Glyoxylase I family protein); SDG46860.1 (Protein of unknown function); SDG46877.1 (Protein of unknown function); SDG46893.1 (Membrane protein); SDG93303.1 (Hypothetical protein); SDG93326.1 (RNA polymerase sigma-70 factor, sigma-E family); SDG93341.1 (Hypothetical protein); SDG93371.1 (Ornithine decarboxylase); speH (S-adenosylmethionine decarboxylase); speE (Spermidine synthase); SDH14031.1 (Hypothetical protein); SDH25509.1 (Hypothetical protein); SDH25526.1 (Phage integrase, N-terminal SAM-like domain); SDH41231.1 (Hypothetical protein); SDH41269.1 (Hypothetical protein); SDH41280.1 (Hypothetical protein); SDH41315.1 (Hypothetical protein); SDH41343.1 (Hypothetical protein); SDH41366.1 (WhiB family transcriptional regulator, redox-sensing transcriptional r); SDH41391.1 (Hypothetical protein); SDH41425.1 (Hypothetical protein); SDH41438.1 (DNA segregation ATPase FtsK/SpoIIIE, S-DNA-T family); SDH41474.1 (Hypothetical protein) -> Mostly uncharacterized, incl. Spermidine biosynthetic process, and S-adenosylmethionine cycle
SDF45038.1 (Hypothetical protein); SDF45079.1 (Hypothetical protein); SDF45108.1 (Hypothetical protein); SDF45133.1 (Hypothetical protein); SDF45153.1 (Transglutaminase-like enzyme, putative cysteine protease); SDF55391.1 (Transcriptional regulator, TetR family); SDF55417.1 (Pyridoxamine 5'-phosphate oxidase); SDF55438.1 (NAD(P)-dependent dehydrogenase, short-chain alcohol dehydrogenase fami); SDG25197.1 (NADPH:quinone reductase); SDG25211.1 (Putative transcriptional regulator); SDG25226.1 (Hypothetical protein); SDG25249.1 (Beta-lactamase enzyme family protein); SDG25261.1 (Hypothetical protein); SDG30722.1 (Antibiotic biosynthesis monooxygenase); SDG46798.1 (Glyoxylase, beta-lactamase superfamily II); SDG46815.1 (S-(hydroxymethyl)mycothiol dehydrogenase); SDG46831.1 (Glyoxylase I family protein); SDG46860.1 (Protein of unknown function); SDG46877.1 (Protein of unknown function); SDG46893.1 (Membrane protein); SDH25526.1 (Phage integrase, N-terminal SAM-like domain); SDH41231.1 (Hypothetical protein); SDH41269.1 (Hypothetical protein); SDH41280.1 (Hypothetical protein); SDH41315.1 (Hypothetical protein); SDH41343.1 (Hypothetical protein); SDH41366.1 (WhiB family transcriptional regulator, redox-sensing transcriptional r); SDH41391.1 (Hypothetical protein); SDH41425.1 (Hypothetical protein); SDH41438.1 (DNA segregation ATPase FtsK/SpoIIIE, S-DNA-T family); SDH41474.1 (Hypothetical protein) -> Mostly uncharacterized, incl. Sporulation, and Aldehyde catabolic process
SDF55391.1 (Transcriptional regulator, TetR family); SDF55417.1 (Pyridoxamine 5'-phosphate oxidase); SDF55438.1 (NAD(P)-dependent dehydrogenase, short-chain alcohol dehydrogenase fami); SDG25197.1 (NADPH:quinone reductase); SDG25211.1 (Putative transcriptional regulator); SDG25226.1 (Hypothetical protein); SDG25249.1 (Beta-lactamase enzyme family protein); SDG25261.1 (Hypothetical protein); SDG30722.1 (Antibiotic biosynthesis monooxygenase); SDG46798.1 (Glyoxylase, beta-lactamase superfamily II); SDG46815.1 (S-(hydroxymethyl)mycothiol dehydrogenase); SDG46831.1 (Glyoxylase I family protein); SDG46860.1 (Protein of unknown function); SDG46877.1 (Protein of unknown function); SDG46893.1 (Membrane protein); SDH25526.1 (Phage integrase, N-terminal SAM-like domain); SDH41231.1 (Hypothetical protein); SDH41269.1 (Hypothetical protein); SDH41280.1 (Hypothetical protein); SDH41315.1 (Hypothetical protein); SDH41343.1 (Hypothetical protein); SDH41366.1 (WhiB family transcriptional regulator, redox-sensing transcriptional r); SDH41391.1 (Hypothetical protein); SDH41425.1 (Hypothetical protein); SDH41438.1 (DNA segregation ATPase FtsK/SpoIIIE, S-DNA-T family); SDH41474.1 (Hypothetical protein) -> Mostly uncharacterized, incl. Sporulation, and Aldehyde catabolic process
SDF55391.1 (Transcriptional regulator, TetR family); SDF55417.1 (Pyridoxamine 5'-phosphate oxidase); SDF55438.1 (NAD(P)-dependent dehydrogenase, short-chain alcohol dehydrogenase fami); SDG30722.1 (Antibiotic biosynthesis monooxygenase); SDG46798.1 (Glyoxylase, beta-lactamase superfamily II); SDG46815.1 (S-(hydroxymethyl)mycothiol dehydrogenase); SDG46831.1 (Glyoxylase I family protein); SDG46860.1 (Protein of unknown function); SDG46877.1 (Protein of unknown function); SDG46893.1 (Membrane protein); SDH25526.1 (Phage integrase, N-terminal SAM-like domain); SDH41231.1 (Hypothetical protein); SDH41269.1 (Hypothetical protein); SDH41280.1 (Hypothetical protein); SDH41315.1 (Hypothetical protein); SDH41343.1 (Hypothetical protein); SDH41366.1 (WhiB family transcriptional regulator, redox-sensing transcriptional r); SDH41391.1 (Hypothetical protein); SDH41425.1 (Hypothetical protein); SDH41438.1 (DNA segregation ATPase FtsK/SpoIIIE, S-DNA-T family); SDH41474.1 (Hypothetical protein) -> Mixed, incl. Sporulation, and Aldehyde catabolic process
SDH25526.1 (Phage integrase, N-terminal SAM-like domain); SDH41231.1 (Hypothetical protein); SDH41269.1 (Hypothetical protein); SDH41280.1 (Hypothetical protein); SDH41315.1 (Hypothetical protein); SDH41343.1 (Hypothetical protein); SDH41366.1 (WhiB family transcriptional regulator, redox-sensing transcriptional r); SDH41391.1 (Hypothetical protein); SDH41425.1 (Hypothetical protein); SDH41438.1 (DNA segregation ATPase FtsK/SpoIIIE, S-DNA-T family); SDH41474.1 (Hypothetical protein) -> Mostly uncharacterized, incl. Phage integrase, N-terminal SAM-like domain, and UvrC, RNAse H endonuclease domain
SDH41343.1 (Hypothetical protein); SDH41366.1 (WhiB family transcriptional regulator, redox-sensing transcriptional r); SDH41391.1 (Hypothetical protein); SDH41425.1 (Hypothetical protein); SDH41438.1 (DNA segregation ATPase FtsK/SpoIIIE, S-DNA-T family) -> Mixed, incl. FtsK/SpoIIIE family, and Transcription factor WhiB
SDG46798.1 (Glyoxylase, beta-lactamase superfamily II); SDG46815.1 (S-(hydroxymethyl)mycothiol dehydrogenase); SDG46831.1 (Glyoxylase I family protein); SDG46860.1 (Protein of unknown function); SDG46877.1 (Protein of unknown function); SDG46893.1 (Membrane protein) -> Mixed, incl. Site-specific DNA-methyltransferase (adenine-specific) activity, and Protein of unknown function DUF3618
SDF62980.1 (IgA Peptidase M64); menA (1,4-dihydroxy-2-naphthoate prenyltransferase); SDF63339.1 (Hypothetical protein); SDF63364.1 (O-succinylbenzoic acid--CoA ligase); menB (1,4-Dihydroxy-2-naphthoyl-CoA synthase); menD (2-succinyl-5-enolpyruvyl-6-hydroxy-3- cyclohexene-1-carboxylate syntha); SDF63432.1 (Peptidase family M1); SDF63473.1 (Isochorismate synthase); SDG66279.1 (Uncharacterized domain 1-containing protein); SDG92179.1 (Uncharacterized domain 1-containing protein); menC-2 (O-succinylbenzoate synthase) -> Mixed, incl. Menaquinone biosynthesis, and Phenylacetic acid degradation-related domain
SDG25197.1 (NADPH:quinone reductase); SDG25211.1 (Putative transcriptional regulator); SDG25226.1 (Hypothetical protein); SDG25249.1 (Beta-lactamase enzyme family protein); SDG25261.1 (Hypothetical protein) -> Mixed, incl. Serine-type D-Ala-D-Ala carboxypeptidase activity, and Quinone oxidoreductase/zeta-crystallin, conserved site
SDF45038.1 (Hypothetical protein); SDF45079.1 (Hypothetical protein); SDF45108.1 (Hypothetical protein); SDF45133.1 (Hypothetical protein); SDF45153.1 (Transglutaminase-like enzyme, putative cysteine protease) -> Mixed, incl. Transglutaminase-like superfamily, and Protein of unknown function DUF5994
SDF63364.1 (O-succinylbenzoic acid--CoA ligase); menB (1,4-Dihydroxy-2-naphthoyl-CoA synthase); menD (2-succinyl-5-enolpyruvyl-6-hydroxy-3- cyclohexene-1-carboxylate syntha); SDF63473.1 (Isochorismate synthase); menC-2 (O-succinylbenzoate synthase) -> Menaquinone biosynthesis, and ADC synthase
SDF34740.1 (MHYT domain-containing protein, NO-binding membrane sensor); SDF34758.1 (Glycopeptide antibiotics resistance protein); SDF42550.1 (Spermine/spermidine synthase); SDF44249.1 (Hypothetical protein); SDF44271.1 (Hypothetical protein); SDF60756.1 (Hypothetical protein); SDF60780.1 (Transcriptional regulator, TetR family); SDG11560.1 (Helicase conserved C-terminal domain-containing protein); SDG11598.1 (DNA-binding transcriptional regulator, MarR family); SDG23027.1 (Phenylpyruvate tautomerase PptA, 4-oxalocrotonate tautomerase family); SDG23054.1 (Acetoacetate decarboxylase); SDG23075.1 (Transcriptional regulator, TetR family); mtnD (1,2-dihydroxy-3-keto-5-methylthiopentene dioxygenase); mtnB (Methylthioribulose-1-phosphate dehydratase); mtnC (Enolase-phosphatase E1); SDG24459.1 (Methylthioribose-1-phosphate isomerase); SDG24480.1 (Acyl-CoA dehydrogenase); SDG24497.1 (Cold shock protein (beta-ribbon, CspA family)); SDG35900.1 (L-ascorbate metabolism protein UlaG, beta-lactamase superfamily); SDG45589.1 (Spermidine synthase); SDG45616.1 (Putative membrane protein); SDG93303.1 (Hypothetical protein); SDG93326.1 (RNA polymerase sigma-70 factor, sigma-E family); SDG93341.1 (Hypothetical protein); SDG93371.1 (Ornithine decarboxylase); speH (S-adenosylmethionine decarboxylase); speE (Spermidine synthase); SDH14031.1 (Hypothetical protein) -> Mixed, incl. Spermidine biosynthetic process, and S-adenosylmethionine cycle
